Drug metabolism - other enzymes in Muribaculaceae bacterium sp6 (metagenomic species pangenome msp_0199)
Subsystem of Gut microbiome atlas model msp_0199, a genome-scale metabolic model of Muribaculaceae bacterium sp6 (metagenomic species pangenome msp_0199). It holds 11 reactions.
The model file names no subsystems; reactions are grouped by the subsystem or pathway that their identifiers have in BiGG, VMH, KEGG or MetaCyc, so a group may be only a fragment of its pathway.

1. 5'-deoxy-5-fluorocytidine aminohydrolase, EC 3.5.4.5
   NH3 + Doxifluridine => H2O + H+ + 5'-Deoxy-5-fluorocytidine  (cytosol)

2. alpha-fluoro-beta-ureidopropionic acid amidohydrolase, EC 3.5.1.6
   H2O + 2 H+ + 2-Fluoro-3-ureidopropionic acid => CO2 + NH3 + alpha-Fluoro-beta-alanine  (cytosol)

3. 5-fluorouridine:phosphate alpha-D-ribosyltransferase, EC 2.4.2.3
   Ribose 1-phosphate + 5-FU <=> Phosphate + H+ + 5-Fluorouridine  (cytosol)

4. ATP:5-fluorouridine 5'-phosphotransferase, EC 2.7.1.48
   ATP + 5-Fluorouridine <=> ADP + 5-Fluorouridine monophosphate  (cytosol)

5. 5-fluorouridine monophosphate:diphosphate, EC 2.4.2.10
   PRPP + 5-FU => PPi + 5-Fluorouridine monophosphate  (cytosol)

6. ATP:5-fluorodeoxyuridine 5'-phosphotransferase, EC 2.7.1.21
   ATP + Floxuridine => ADP + 5-Fluorodeoxyuridine monophosphate  (cytosol)

7. 6-thioinosine 5'-monophosphate:diphosphate, EC 2.4.2.8
   PRPP + Mercaptopurine <=> PPi + 6-Thioinosine 5'-monophosphate  (cytosol)

8. 6-thioinosine 5'-monophosphate:NAD+ oxidoreductase, EC 1.1.1.205
   H2O + NAD + 6-Thioinosine 5'-monophosphate <=> NADH + H+ + 6-Thioxanthine 5'-monophosphate  (cytosol)

9. 6-methylthiopurine 5'-monophosphate ribonucleotide:diphosphate, EC 2.4.2.8
   PRPP + 6-Methylmercaptopurine => PPi + 6-Methylthioinosine-5'-monophosphate  (cytosol)

10. 6-thioguanosine monophosphate:diphosphate, EC 2.4.2.8
   PRPP + Thioguanine <=> PPi + 6-Thioguanosine monophosphate  (cytosol)

11. 6-thioxanthine 5'-monophosphate:L-glutamine amido-ligase, EC 6.3.5.2
   PPi + AMP + L-Glutamate + H+ + 6-Thioguanosine monophosphate => H2O + ATP + L-Glutamine + 6-Thioxanthine 5'-monophosphate  (cytosol)